AGORA2 Lactobacillus casei ERR2221325: Pentose and glucuronate interconversions
Organism: Lactobacillus casei ERR2221325
5 reactions and 4 genes.
Reactions are grouped by the subsystem they have in other AGORA2 strains.

1. arabinose-5-phosphate isomerase, EC 5.3.1.13
   D-ribulose 5-phosphate(2-) <-> D-Arabinose 5-phosphate  (cytoplasm)
   Genes: ERR2221325.contigs.RAST.CDS.84

2. L-arabinitol:NADP oxidoreductase, EC 1.1.1.21
   L-arabinitol + NADP+ <-> L-arabinose + H+ + NADPH  (cytoplasm)
   Genes: ERR2221325.contigs.RAST.CDS.1883

3. 2-dehydro-3-deoxygluconokinase, EC 2.7.1.178, 2.7.1.45
   2-Dehydro-3-deoxy-D-gluconate + ATP -> 2-Dehydro-3-deoxy-D-gluconate 6-phosphate + ADP + H+  (cytoplasm)
   Genes: ERR2221325.contigs.RAST.CDS.89

4. L-ribulose-phosphate 4-epimerase, EC 5.1.3.4
   L-Ribulose 5-phosphate <-> D-xylulose 5-phosphate(2-)  (cytoplasm)
   Genes: ERR2221325.contigs.RAST.CDS.593

5. UDPglucoseNAD+ oxidoreductase, EC 1.1.1.22
   H2O + 2 NAD+ + UDPglucose <-> 3 H+ + 2 NADH + UDP-D-glucuronate  (cytoplasm)